L-proline degradation into L-glutamate in Hydromonas duriensis

Class: Amino-acid degradation. Proteins placed by automatic annotation (unreviewed entries).

Sub-pathway: L-glutamate from L-proline
Step 2 of 2: L-glutamate gamma-semialdehyde dehydrogenase (EC 1.2.1.88); proline dehydrogenase (EC 1.5.5.2). Genes: DFR44_10815 (A0A4R6Y8C1)
  L-glutamate 5-semialdehyde + NAD(+) + H2O = L-glutamate + NADH + 2 H(+) [RHEA:30235]
  L-proline + a quinone = (S)-1-pyrroline-5-carboxylate + a quinol + H(+) [RHEA:23784]
